Gut microbiome atlas model msp_1948: Purine metabolism
Organism: Faecalicatena orotica (metagenomic species pangenome msp_1948)
41 reactions.
The model file names no subsystems; reactions are grouped by the subsystem or pathway that their identifiers have in BiGG, VMH, KEGG or MetaCyc, so a group may be only a fragment of its pathway.

1. ATP pyrophosphate-lyase (cyclizing), EC 4.6.1.1
   ATP -> PPi + cAMP  (cytosol)

2. ATP:AMP phosphotransferase, EC 2.7.4.3
   ATP + AMP <-> 2 ADP  (cytosol)

3. ATP:carbamate phosphotransferase, EC 2.7.2.2
   ATP + CO2 + NH3 <-> ADP + H+ + Carbamoylphosphate  (cytosol)

4. AMP phosphoribohydrolase, EC 3.2.2.4
   H2O + AMP <-> ribose-5-phosphate + Adenine  (cytosol)

5. Adenine aminohydrolase, EC 3.5.4.2
   H2O + H+ + Adenine -> NH3 + HYXN  (cytosol)

6. IMP:pyrophosphate phosphoribosyltransferase, EC 2.4.2.8
   PRPP + HYXN -> PPi + IMP  (cytosol)

7. Inosine 5'-monophosphate phosphohydrolase, EC 3.1.3.5, 3.1.3.5
   H2O + IMP -> Phosphate + H+ + Inosine  (cytosol)

8. inosine:orthophosphate ribosyltransferase, EC 2.4.2.1, 2.4.2.15
   Phosphate + H+ + Inosine <-> HYXN + Ribose 1-phosphate  (cytosol)

9. Deoxyinosine:orthophosphate ribosyltransferase, EC 2.4.2.1, 2.4.2.4
   Phosphate + H+ + Deoxyinosine <-> HYXN + deoxyribose-1-phosphate  (cytosol)

10. Deoxyguanosine:orthophosphate ribosyltransferase, EC 2.4.2.1, 2.4.2.4
   Phosphate + H+ + Deoxyguanosine <-> Guanine + deoxyribose-1-phosphate  (cytosol)

11. GMP:pyrophosphate phosphoribosyltransferase, EC 2.4.2.7, 2.4.2.8, 2.4.2.22
   PRPP + Guanine -> PPi + GMP  (cytosol)

12. ATP:(d)GMP phosphotransferase, EC 2.7.4.8
   ATP + GMP <-> ADP + GDP  (cytosol)

13. Guanosine 5'-monophosphate phosphohydrolase, EC 3.1.3.5, 3.1.3.5
   H2O + GMP -> Phosphate + H+ + Guanosine  (cytosol)

14. guanosine:orthophosphate ribosyltransferase, EC 2.4.2.1, 2.4.2.15
   Phosphate + H+ + Guanosine <-> Guanine + Ribose 1-phosphate  (cytosol)

15. Adenosine:orthophosphate ribosyltransferase, EC 2.4.2.1
   Phosphate + H+ + Adenosine <-> Adenine + Ribose 1-phosphate  (cytosol)

16. Deoxyadenosine:orthophosphate ribosyltransferase, EC 2.4.2.1, 2.4.2.4
   Phosphate + H+ + Deoxyadenosine <-> Adenine + deoxyribose-1-phosphate  (cytosol)

17. Xanthosine:orthophosphate ribosyltransferase, EC 2.4.2.1
   Phosphate + H+ + Xanthosine <-> XAN + Ribose 1-phosphate  (cytosol)

18. XMP:pyrophosphate phosphoribosyltransferase, EC 2.4.2.22, 2.4.2.8
   PRPP + XAN -> PPi + XMP  (cytosol)

19. IMP:NAD+ oxidoreductase, EC 1.1.1.205
   H2O + NAD + IMP <-> NADH + H+ + XMP  (cytosol)

20. Xanthosine-5'-phosphate:L-glutamine amido-ligase (AMP-forming), EC 6.3.5.2
   H2O + ATP + L-Glutamine + XMP -> PPi + AMP + L-Glutamate + H+ + GMP  (cytosol)

21. Xanthosine 5'-phosphate phosphohydrolase, EC 3.1.3.5, 3.1.3.5
   H2O + XMP -> Phosphate + H+ + Xanthosine  (cytosol)

22. IMP 1,2-hydrolase (decyclizing), EC 3.5.4.10
   H2O + IMP <-> FAICAR  (cytosol)

23. IMP:L-aspartate ligase (GDP-forming), EC 6.3.4.4
   GTP + L-Aspartate + IMP <-> Phosphate + GDP + 2 H+ + Adenylosuccinate  (cytosol)

24. Adenosine 5'-monophosphate phosphohydrolase, EC 3.1.3.5, 3.1.3.5
   H2O + AMP -> Phosphate + H+ + Adenosine  (cytosol)

25. Guanosine-3',5'-bis(diphosphate) 3'-pyrophosphohydrolase, EC 3.1.7.2
   H2O + Guanosine 3',5'-bis(diphosphate) -> PPi + GDP  (cytosol)

26. ATP:GTP 3'-pyrophosphotransferase, EC 2.7.6.5
   ATP + GTP -> AMP + Guanosine 5'-triphosphate,3'-diphosphate  (cytosol)

27. GTP:pyruvate O2-phosphotransferase, EC 2.7.1.40
   GDP + Phosphoenolpyruvate -> Pyruvate + GTP  (cytosol)

28. GTP pyrophosphate-lyase (cyclizing), EC 4.6.1.1, 4.6.1.2
   GTP -> PPi + cGMP  (cytosol)

29. ADPribose ribophosphohydrolase, EC 3.6.1.13
   H2O + ADPribose -> AMP + ribose-5-phosphate  (cytosol)

30. 5-Phosphoribosylamine:pyrophosphate phosphoribosyltransferase, EC 2.4.2.14
   H2O + L-Glutamine + PRPP -> PPi + L-Glutamate + 5-Phosphoribosylamine  (cytosol)

31. 5-Phospho-D-ribosylamine:glycine ligase (ADP-forming), EC 6.3.4.13
   ATP + Glycine + 5-Phosphoribosylamine -> ADP + Phosphate + H+ + GAR  (cytosol)

32. 10-Formyltetrahydrofolate:5'-phosphoribosylglycinamide, EC 2.1.2.2
   10-Formyltetrahydrofolate + GAR -> H+ + Tetrahydrofolate + N-Formyl-GAR  (cytosol)

33. 5'-Phosphoribosylformylglycinamide:L-glutamine amido-ligase, EC 6.3.5.3
   H2O + ATP + L-Glutamine + N-Formyl-GAR -> ADP + Phosphate + L-Glutamate + H+ + 5'-Phosphoribosylformylglycinamidine  (cytosol)

34. 2-(Formamido)-N1-(5-phosphoribosyl)acetamidine cyclo-ligase, EC 6.3.3.1
   ATP + 5'-Phosphoribosylformylglycinamidine <-> ADP + Phosphate + H+ + AIR  (cytosol)

35. 2'-Deoxyguanosine 5'-monophosphate phosphohydrolase, EC 3.1.3.5, 3.1.3.5
   H2O + dGMP -> Phosphate + H+ + Deoxyguanosine  (cytosol)

36. dGTP triphosphohydrolase, EC 3.1.5.1
   H+ + Deoxyguanosine + Triphosphate -> H2O + dGTP  (cytosol)

37. ATP:(d)GMP phosphotransferase, EC 2.7.4.12, 2.7.4.8
   ATP + dGMP <-> ADP + dGDP  (cytosol)

38. 10-Formyltetrahydrofolate:5'-phosphoribosyl-5-amino-4-, EC 2.1.2.3
   10-Formyltetrahydrofolate + AICAR -> Tetrahydrofolate + FAICAR  (cytosol)

39. 1-(5-Phosphoribosyl)-5-amino-4-carboxyimidazole:L-aspartate ligase, EC 6.3.2.6
   ATP + L-Aspartate + 5'-Phosphoribosyl-4-carboxy-5-aminoimidazole -> ADP + Phosphate + 2 H+ + SAICAR  (cytosol)

40. 5-carboxyamino-1-(5-phospho-D-ribosyl)imidazole carboxymutase, EC 5.4.99.18
   5'-Phosphoribosyl-4-carboxy-5-aminoimidazole -> H+ + 5-phosphoribosyl-5-carboxyaminoimidazole  (cytosol)

41. Ribonucleotide reductase: GTP, EC 1.17.4.2
   GTP + trdrd -> H2O + dGTP + trdox  (cytosol)